Glutathione metabolism in Roseimaritima multifibrata

Class: Sulfur metabolism. Proteins placed by automatic annotation (unreviewed entries).

Member: glutathione gamma-glutamate hydrolase (EC 3.4.19.13); gamma-glutamyltransferase (EC 2.3.2.2). Genes: ggt (FF011L_19280, A0A517ME60)
  an S-substituted glutathione + H2O = an S-substituted L-cysteinylglycine + L-glutamate [RHEA:59468]
  glutathione + H2O = L-cysteinylglycine + L-glutamate [RHEA:28807]
  an N-terminal (5-L-glutamyl)-[peptide] + an alpha-amino acid = 5-L-glutamyl amino acid + an N-terminal L-alpha-aminoacyl-[peptide] [RHEA:23904]
